Protein biosynthesis > organelle machinery > mitochondrial ribosome biogenesis > small ribosomal subunit proteome > component uS3m
Chenopodium quinoa, MapMan bin assignment (MapMan store resource 546)

Identifier: 17.6.1.3.2
Parent bin: Protein biosynthesis > organelle machinery > mitochondrial ribosome biogenesis > small ribosomal subunit proteome

Genes assigned to this bin (1):
- yp_009561124.1
